Coenzyme metabolism > chlorophyll metabolism > chlorophyll biosynthesis > magnesium-chelatase complex
Solanum lycopersicum, MapMan bin assignment (PLAZA 5.0)

Identifier: 7.13.1.1
Parent bin: Coenzyme metabolism > chlorophyll metabolism > chlorophyll biosynthesis
Child terms with annotated genes: Coenzyme metabolism > chlorophyll metabolism > chlorophyll biosynthesis > magnesium-chelatase complex > component CHLD (1); Coenzyme metabolism > chlorophyll metabolism > chlorophyll biosynthesis > magnesium-chelatase complex > component CHLH (1); Coenzyme metabolism > chlorophyll metabolism > chlorophyll biosynthesis > magnesium-chelatase complex > component CHLI (1); Coenzyme metabolism > chlorophyll metabolism > chlorophyll biosynthesis > magnesium-chelatase complex > accessory component GUN4 (1)

Coenzyme metabolism > chlorophyll metabolism > chlorophyll biosynthesis > magnesium-chelatase complex > component CHLD (1):
LOC101248868

Coenzyme metabolism > chlorophyll metabolism > chlorophyll biosynthesis > magnesium-chelatase complex > component CHLH (1):
LOC101244176

Coenzyme metabolism > chlorophyll metabolism > chlorophyll biosynthesis > magnesium-chelatase complex > component CHLI (1):
- LOC101255435 (magnesium-chelatase subunit ChlI, chloroplastic)

Coenzyme metabolism > chlorophyll metabolism > chlorophyll biosynthesis > magnesium-chelatase complex > accessory component GUN4 (1):
- LOC101252496 (tetrapyrrole-binding protein, chloroplastic)
